A KEGG organism pathway
Organism: Candidatus Cloacimonas acidaminovorans (Prokaryotes > Bacteria > Cloacimonadota > Cloacimonas)
Derived from the reference map by orthology, which does not show that the pathway is active here.

## Reactions
Malonyl-CoA + Acyl-carrier protein => Malonyl-[acyl-carrier protein]. Malonyl-CoA + Acyl-carrier protein <=> CoA + Malonyl-[acyl-carrier protein] (R01626, EC 2.3.1.39). Catalysed by [acyl-carrier-protein] S-malonyltransferase: fabD (CLOAM0254).
Very-long-chain 3-oxoacyl-[acyl-carrier protein] => Very-long-chain (3R)-3-hydroxyacyl-[acyl-carrier protein]. Very-long-chain (3R)-3-hydroxyacyl-[acyl-carrier protein] + NADP+ <=> Very-long-chain 3-oxoacyl-[acyl-carrier protein] + NADPH + H+ (R13263, EC 1.1.1.-). Catalysed by meromycolic acid 3-oxoacyl-[acyl-carrier protein] reductase: CLOAM1438.
Ultra-long-chain mono-unsaturated 3-oxo-fatty acyl-[acyl-carrier protein] => Ultra-long-chain mono-unsaturated (3R)-3-hydroxyacyl-[acyl-carrier protein]. Ultra-long-chain mono-unsaturated (3R)-3-hydroxyacyl-[acyl-carrier protein] + NADP+ <=> Ultra-long-chain mono-unsaturated 3-oxo-fatty acyl-[acyl-carrier protein] + NADPH + H+ (R13267, EC 1.1.1.-). Catalysed by meromycolic acid 3-oxoacyl-[acyl-carrier protein] reductase: CLOAM1438.
Ultra-long-chain di-unsaturated 3-oxo-fatty acyl-[acyl-carrier protein] => Ultra-long-chain di-unsaturated (3R)-3-hydroxyacyl-[acyl-carrier protein]. Ultra-long-chain di-unsaturated (3R)-3-hydroxyacyl-[acyl-carrier protein] + NADP+ <=> Ultra-long-chain di-unsaturated 3-oxo-fatty acyl-[acyl-carrier protein] + NADPH + H+ (R13271, EC 1.1.1.-). Catalysed by meromycolic acid 3-oxoacyl-[acyl-carrier protein] reductase: CLOAM1438.
Apo-[acyl-carrier protein] => Acyl-carrier protein. CoA + Apo-[acyl-carrier protein] <=> Adenosine 3',5'-bisphosphate + Acyl-carrier protein (R01625, EC 2.7.8.7). Catalysed by holo-[acyl-carrier protein] synthase: acpS (CLOAM1460).

## Other genes on the map
acpP (CLOAM0252): Acyl carrier protein (ACP) [K02078]
CLOAM0680: putative acyl carrier protein (acpP-like) [K02078]

Name of this pathway: Mycolic acid biosynthesis - Candidatus Cloacimonas acidaminovorans
KEGG pathway caci00074
Class: Metabolism > Lipid metabolism

Mycolic acids are alpha-alkyl, beta-hydroxy long-chain fatty acids, which are essential components of the cell walls of mycobacteria and related bacteria such as Nocardia and Rhodococcus. The structures of mycolic acids are composed of a meromycolic chain and an alpha-branch. Functional groups and carbon chain lengths vary depending on the genus, species and strain levels of bacteria. Corynebacteria also synthesize mycolic acids, called corynomycolic acids, which are shorter and less modified than mycobacterial mycolic acids. In mycobacteria, the biosynthetic pathway starts with de novo synthesis and elongation of fatty acids by FAS I and FAS II, respectively. FAS II products undergo further elongation, desaturation and modification to produce meromycolic acids, while carboxylation of very-long-chain acyl-CoA further elongated by FAS I yields carboxyacyl-CoA (alpha-branch). Mycolic beta-ketoester formed by condensation of the activated meromycolic chain and the carboxylated acyl chain, upon reduction, leads to the mature mycolate, TMM (trehalose monomycolate). Mycolyltransferase (Ag85) then catalyzes the transfer of a mycolate from TMM to the cell wall arabinogalactan and to other TMMs to form mAGP and TDM (trehalose dimycolate), respectively.
